MapMan bin: Photosynthesis > photophosphorylation > chlororespiration > NADH dehydrogenase-like (NDH) complex > membrane subcomplex M
Species: Arabidopsis thaliana
Database: MapMan bin assignment (MapMan store resource 532)
Identifier: 1.1.8.1.1
Parent bin: Photosynthesis > photophosphorylation > chlororespiration > NADH dehydrogenase-like (NDH) complex
Child terms with annotated genes: Photosynthesis > photophosphorylation > chlororespiration > NADH dehydrogenase-like (NDH) complex > membrane subcomplex M > component NdhA (1); Photosynthesis > photophosphorylation > chlororespiration > NADH dehydrogenase-like (NDH) complex > membrane subcomplex M > component NdhB (1); Photosynthesis > photophosphorylation > chlororespiration > NADH dehydrogenase-like (NDH) complex > membrane subcomplex M > component NdhC (1); Photosynthesis > photophosphorylation > chlororespiration > NADH dehydrogenase-like (NDH) complex > membrane subcomplex M > component NdhD (1); Photosynthesis > photophosphorylation > chlororespiration > NADH dehydrogenase-like (NDH) complex > membrane subcomplex M > component NdhE (1); Photosynthesis > photophosphorylation > chlororespiration > NADH dehydrogenase-like (NDH) complex > membrane subcomplex M > component NdhF (1); Photosynthesis > photophosphorylation > chlororespiration > NADH dehydrogenase-like (NDH) complex > membrane subcomplex M > component NdhG (1)

Photosynthesis > photophosphorylation > chlororespiration > NADH dehydrogenase-like (NDH) complex > membrane subcomplex M > component NdhA (1):
ndhA

Photosynthesis > photophosphorylation > chlororespiration > NADH dehydrogenase-like (NDH) complex > membrane subcomplex M > component NdhB (1):
- ndhB (NADH dehydrogenase subunit 2)

Photosynthesis > photophosphorylation > chlororespiration > NADH dehydrogenase-like (NDH) complex > membrane subcomplex M > component NdhC (1):
ndhC

Photosynthesis > photophosphorylation > chlororespiration > NADH dehydrogenase-like (NDH) complex > membrane subcomplex M > component NdhD (1):
ndhD

Photosynthesis > photophosphorylation > chlororespiration > NADH dehydrogenase-like (NDH) complex > membrane subcomplex M > component NdhE (1):
ndhE

Photosynthesis > photophosphorylation > chlororespiration > NADH dehydrogenase-like (NDH) complex > membrane subcomplex M > component NdhF (1):
ndhF

Photosynthesis > photophosphorylation > chlororespiration > NADH dehydrogenase-like (NDH) complex > membrane subcomplex M > component NdhG (1):
ndhG
